XMP biosynthesis via de novo pathway in Paramuribaculum intestinale

Class: Purine metabolism. Proteins placed by automatic annotation (unreviewed entries).

Sub-pathway: XMP from IMP
Step 1 of 1: IMP dehydrogenase (EC 1.1.1.205). Genes: guaB (C5O25_01140, A0A2V1J2U6)
  IMP + NAD(+) + H2O = XMP + NADH + H(+) [RHEA:11708]
